L-threonine biosynthesis in Novipirellula aureliae

Class: Amino-acid biosynthesis. Proteins placed by automatic annotation (unreviewed entries).

Sub-pathway: L-threonine from L-aspartate
Step 1 of 5: aspartate kinase (EC 2.7.2.4). Genes: lysC (Q31b_43330, A0A5C6DN07)
  L-aspartate + ATP = 4-phospho-L-aspartate + ADP [RHEA:23776]
Step 2 of 5: aspartate-semialdehyde dehydrogenase (EC 1.2.1.11). Genes: asd2 (Q31b_10770, A0A5C6EDU4)
  L-aspartate 4-semialdehyde + phosphate + NADP(+) = 4-phospho-L-aspartate + NADPH + H(+) [RHEA:24284]
Step 3 of 5: homoserine dehydrogenase (EC 1.1.1.3). Genes: hom (Q31b_26820, A0A5C6DV41)
  L-homoserine + NADP(+) = L-aspartate 4-semialdehyde + NADPH + H(+) [RHEA:15761]
